Chromatin organisation > DNA methylation > ROS1-mediated DNA demethylation
Micromonas commoda, MapMan bin assignment (PLAZA 5.0)

Identifier: 12.5.3
Parent bin: Chromatin organisation > DNA methylation
Child terms with annotated genes: Chromatin organisation > DNA methylation > ROS1-mediated DNA demethylation > methylcytosine-specific DNA glycosylase (ROS1) (1)

Chromatin organisation > DNA methylation > ROS1-mediated DNA demethylation > methylcytosine-specific DNA glycosylase (ROS1) (1):
- MCO11G457
